Organism: Magnolia biondii
Source: MapMan bin assignment (PLAZA 5.0)

PRC2 complex (11):
MBI01_g16645_MAGBIO, MBI04_g06218_MAGBIO, MBI04_g25319_MAGBIO, MBI04_g41767_MAGBIO, MBI05_g37047_MAGBIO, MBI12_g09299_MAGBIO, MBI16_g12474_MAGBIO, MBI16_g31781_MAGBIO, MBI18_g10585_MAGBIO, MBI18_g30687_MAGBIO, MBI19_g07234_MAGBIO

MapMan bin: Chromatin organisation > post-translational histone modification > histone lysine methylation > class-I histone methyltransferase activities
Identifier: 12.3.3.2
Parent bin: Chromatin organisation > post-translational histone modification > histone lysine methylation
Child terms with annotated genes: Chromatin organisation > post-translational histone modification > histone lysine methylation > class-I histone methyltransferase activities > PRC2 histone methylation complex (11)
